Gluconeogenesis in Muriicola jejuensis

Class: Carbohydrate biosynthesis. Proteins placed by automatic annotation (unreviewed entries).

Member: glucose-6-phosphate isomerase (EC 5.3.1.9). Genes: pgi (GWK09_06680, A0A6P0UAH5)
  alpha-D-glucose 6-phosphate = beta-D-fructose 6-phosphate [RHEA:11816]
Member: triose-phosphate isomerase (EC 5.3.1.1). Genes: tpiA (GWK09_08955, A0A6P0UDG1)
  D-glyceraldehyde 3-phosphate = dihydroxyacetone phosphate [RHEA:18585]
Member: phosphoenolpyruvate carboxykinase (ATP) (EC 4.1.1.49). Genes: pckA (GWK09_03200, A0A6P0UAB1), pckA (GWK09_07145, A0A6P0UB70)
  oxaloacetate + ATP = phosphoenolpyruvate + ADP + CO2 [RHEA:18617]
